MapMan bin: Solute transport > channels > VIC superfamily > voltage-gated calcium cation channel (TPC)
Species: Vaccinium macrocarpon
Database: MapMan bin assignment (PLAZA 5.0)
Identifier: 24.3.2.1
Parent bin: Solute transport > channels > VIC superfamily

Genes assigned to this bin (2):
- vmacro12304
- vmacro12305
